Vesicle trafficking > endocytic trafficking > Retromer-mediated protein recycling > Retromer complex > component VPS29
Medicago truncatula, MapMan bin assignment (PLAZA 5.0)

Identifier: 22.4.2.1.2
Parent bin: Vesicle trafficking > endocytic trafficking > Retromer-mediated protein recycling > Retromer complex

Genes assigned to this bin (2):
- Medtr5g085380
- Medtr3g080480
